Cell cycle organisation > cytokinesis > preprophase microtubule organization > mitosis division plane protein (TAN1)
Lupinus albus, MapMan bin assignment (PLAZA 5.0)

Identifier: 13.4.1.3
Parent bin: Cell cycle organisation > cytokinesis > preprophase microtubule organization

Genes assigned to this bin (2):
- Lalb_Chr02g0148231
- Lalb_Chr04g0260731
